# Aminobenzoate degradation - Pantoea alhagi
KEGG pathway palh00627
Organism: Pantoea alhagi (Prokaryotes > Bacteria > Enterobacteria > Pantoea)
The steps and any description are KEGG's general ones. This genome's genes are matched to them by orthology.
Class: Metabolism > Xenobiotics biodegradation and metabolism

[Reactions]
- Benzoyl phosphate => Benzoate. Benzoyl phosphate + H2O <=> Benzoate + Orthophosphate (R01421, EC 3.6.1.7). Catalysed by acylphosphatase: B1H58_20205.
- Phenol => 4-Hydroxybenzoate. 4-Hydroxybenzoate <=> Phenol + CO2 (R01238, EC 4.1.1.61). Catalysed by vanillate/4-hydroxybenzoate decarboxylase subunit C: B1H58_17525; flavin prenyltransferase: B1H58_13530, B1H58_17530; vanillate/4-hydroxybenzoate decarboxylase subunit D: B1H58_17520.
